Pathway: Pantothenate and CoA biosynthesis - Halalkalibacterium halodurans
KEGG pathway bha00770
Organism: Halalkalibacterium halodurans (Prokaryotes > Bacteria > Bacilli > Halalkalibacterium)
The steps and any description are KEGG's general ones. This genome's genes are matched to them by orthology.
Class: Metabolism > Metabolism of cofactors and vitamins

## Pantothenate biosynthesis, valine/L-aspartate => pantothenate (module M00119, complete in this genome)
(1) L-Valine <=> 3-Methyl-2-oxobutanoic acid. L-Valine + 2-Oxoglutarate <=> 3-Methyl-2-oxobutanoic acid + L-Glutamate (R01214, EC 2.6.1.42). Catalysed by branched-chain amino acid aminotransferase: bcaT (BH2156).
(2) 3-Methyl-2-oxobutanoic acid => 2-Dehydropantoate. 5,10-Methylenetetrahydrofolate + 3-Methyl-2-oxobutanoic acid + H2O <=> Tetrahydrofolate + 2-Dehydropantoate (R01226, EC 2.1.2.11). Catalysed by 3-methyl-2-oxobutanoate hydroxymethyltransferase: panB (BH1687).
(3) 2-Dehydropantoate <=> (R)-Pantoate. (R)-Pantoate + NADP+ <=> 2-Dehydropantoate + NADPH + H+ (R02472, EC 1.1.1.169). Catalysed by 2-dehydropantoate 2-reductase: apbA (BH2579), BH1763.
(4) New starting compound: L-Aspartate => beta-Alanine. L-Aspartate <=> beta-Alanine + CO2 (R00489, EC 4.1.1.11). Catalysed by aspartate 1-decarboxylase: panD (BH1689).
(5) (R)-Pantoate + beta-Alanine => Pantothenate. ATP + (R)-Pantoate + beta-Alanine <=> AMP + Diphosphate + Pantothenate (R02473, EC 6.3.2.1). Catalysed by pantoate--beta-alanine ligase: panC (BH1688).

## Coenzyme A biosynthesis, pantothenate => CoA (module M00120, complete in this genome)
(1) Pantothenate => D-4'-Phosphopantothenate. ATP + Pantothenate <=> ADP + D-4'-Phosphopantothenate (R03018, EC 2.7.1.33). Catalysed by type I pantothenate kinase: BH2875; type III pantothenate kinase: BH0086.
(2) D-4'-Phosphopantothenate => (R)-4'-Phosphopantothenoyl-L-cysteine. CTP + D-4'-Phosphopantothenate + L-Cysteine <=> CMP + Diphosphate + (R)-4'-Phosphopantothenoyl-L-cysteine (R04231, EC 6.3.2.5). Catalysed by phosphopantothenoylcysteine decarboxylase / phosphopantothenate---cysteine ligase: dfp (BH2510).
(3) (R)-4'-Phosphopantothenoyl-L-cysteine => Pantetheine 4'-phosphate. (R)-4'-Phosphopantothenoyl-L-cysteine <=> Pantetheine 4'-phosphate + CO2 (R03269, EC 4.1.1.36). Catalysed by phosphopantothenoylcysteine decarboxylase / phosphopantothenate---cysteine ligase: dfp.
(4) Pantetheine 4'-phosphate <=> Dephospho-CoA. ATP + Pantetheine 4'-phosphate <=> Diphosphate + Dephospho-CoA (R03035, EC 2.7.7.3). Catalysed by pantetheine-phosphate adenylyltransferase: coaD_or_kdtB (BH2589).
(5) Dephospho-CoA => CoA. ATP + Dephospho-CoA <=> ADP + CoA (R00130, EC 2.7.1.24). Catalysed by dephospho-CoA kinase: BH3150.

## Further reactions
- 3-Aminopropanal => beta-Alanine. 3-Aminopropanal + NAD+ + H2O <=> beta-Alanine + NADH + H+ (R00904, EC 1.2.1.3). Catalysed by aldehyde dehydrogenase (NAD+): BH0865, BH2010, dhaS (BH0539), gbsA (BH0203).
- CoA + Apo-[acyl-carrier protein] => Acyl-carrier protein + Adenosine 3',5'-bisphosphate. CoA + Apo-[acyl-carrier protein] <=> Adenosine 3',5'-bisphosphate + Acyl-carrier protein (R01625, EC 2.7.8.7, 2.7.8.-). Catalysed by holo-[acyl-carrier protein] synthase: BH0518; 4'-phosphopantetheinyl transferase: BH1852.
- Pyruvate => (S)-2-Acetolactate. (S)-2-Acetolactate + CO2 <=> 2 Pyruvate (R00226, EC 2.2.1.6). Catalysed by acetolactate synthase I/II/III large subunit: BH3061, BH3873; acetolactate synthase I/III small subunit: ilvN (BH3060).
- (S)-2-Acetolactate => (R)-2,3-Dihydroxy-3-methylbutanoate. (R)-2,3-Dihydroxy-3-methylbutanoate + NADP+ <=> (S)-2-Acetolactate + NADPH + H+ (R04439, EC 1.1.1.86). Catalysed by ketol-acid reductoisomerase: ilvC (BH3059).
- (R)-2,3-Dihydroxy-3-methylbutanoate => 3-Methyl-2-oxobutanoic acid. (R)-2,3-Dihydroxy-3-methylbutanoate <=> 3-Methyl-2-oxobutanoic acid + H2O (R04441, EC 4.2.1.9). Catalysed by dihydroxy-acid dehydratase: ilvD (BH3062).
- Pantetheine => Pantetheine 4'-phosphate. ATP + Pantetheine <=> ADP + Pantetheine 4'-phosphate (R02971, EC 2.7.1.33). Catalysed by type I pantothenate kinase: BH2875; type III pantothenate kinase: BH0086.
- N-((R)-Pantothenoyl)-L-cysteine => (R)-4'-Phosphopantothenoyl-L-cysteine. ATP + N-((R)-Pantothenoyl)-L-cysteine <=> ADP + (R)-4'-Phosphopantothenoyl-L-cysteine (R04391, EC 2.7.1.33). Catalysed by type I pantothenate kinase: BH2875; type III pantothenate kinase: BH0086.

## Modules complete in this genome
- Valine/isoleucine biosynthesis, pyruvate => valine / 2-oxobutanoate => isoleucine (M00019)
- Pantothenate biosynthesis, valine/L-aspartate => pantothenate (M00119)
- Coenzyme A biosynthesis, pantothenate => CoA (M00120)
